Solute transport > carrier-mediated transport > DMT superfamily > solute transporter (TPPT)
Brachypodium distachyon, MapMan bin assignment (PLAZA 5.0)

Identifier: 24.2.1.7
Parent bin: Solute transport > carrier-mediated transport > DMT superfamily

Genes assigned to this bin (6):
- Bradi2g23860
- LOC100827213 (solute carrier family 35 member F1)
- LOC100827397 (solute carrier family 35 member F1)
- LOC100828387 (solute carrier family 35 member F2)
- LOC100830691 (uncharacterized transporter C405.03c)
- LOC100845570 (uncharacterized vacuolar membrane protein YML018C)
